A KEGG organism pathway
Organism: Eubacterium limosum (Prokaryotes > Bacteria > Clostridia > Eubacterium)
Projected from a reference pathway through KEGG orthologs, so not all of it need apply to this organism.

## Reaction sequence 1
1) D-Glucose 1-phosphate => dTDP-glucose. dTTP + D-Glucose 1-phosphate <=> Diphosphate + dTDP-glucose (R02328, EC 2.7.7.24). Catalysed by glucose-1-phosphate thymidylyltransferase: B2M23_07220.
2) dTDP-glucose => dTDP-4-oxo-6-deoxy-D-glucose. dTDP-glucose <=> dTDP-4-oxo-6-deoxy-D-glucose + H2O (R06513, EC 4.2.1.46). Catalysed by dTDP-glucose 4,6-dehydratase: B2M23_07230.
3) dTDP-4-oxo-6-deoxy-D-glucose <=> dTDP-4-dehydro-beta-L-rhamnose (R06514, EC 5.1.3.13). Catalysed by dTDP-4-dehydrorhamnose 3,5-epimerase: B2M23_07225.
4) dTDP-4-dehydro-beta-L-rhamnose => dTDP-L-rhamnose. dTDP-L-rhamnose + NADP+ <=> dTDP-4-dehydro-beta-L-rhamnose + NADPH + H+ (R02777, EC 1.1.1.133). Catalysed by dTDP-4-dehydrorhamnose reductase: B2M23_07215, B2M23_08355.

Name of this pathway: Polyketide sugar unit biosynthesis - Eubacterium limosum
KEGG pathway elim00523
Class: Metabolism > Metabolism of terpenoids and polyketides

## Modules complete in this genome
- dTDP-L-Rha biosynthesis, Glc-1P => dTDP-L-Rha (M00793)
